Fatty acid biosynthesis in Pseudomonas orientalis

Class: Lipid metabolism. Proteins placed by automatic annotation (unreviewed entries).

Member: enoyl-[acyl-carrier-protein] reductase (NADH) (EC 1.3.1.9); trans-2-enoyl-CoA reductase (NAD(+)) (EC 1.3.1.44). Genes: fabV (SAMN04490197_5490, A0A1H2I2C2)
  a 2,3-saturated acyl-[ACP] + NAD(+) = a (2E)-enoyl-[ACP] + NADH + H(+) [RHEA:10240]
  a 2,3-saturated acyl-CoA + NAD(+) = a (2E)-enoyl-CoA + NADH + H(+) [RHEA:18177]
Member: 3-hydroxyacyl-[acyl-carrier-protein] dehydratase (EC 4.2.1.59); trans-2-decenoyl-[acyl-carrier-protein] isomerase (EC 5.3.3.14). Genes: fabA (SAMN04490197_5679, A0A0R2ZPX7)
  a (3R)-hydroxyacyl-[ACP] = a (2E)-enoyl-[ACP] + H2O [RHEA:13097]
  (3R)-hydroxydecanoyl-[ACP] = (2E)-decenoyl-[ACP] + H2O [RHEA:41860]
  (2E)-decenoyl-[ACP] = (3Z)-decenoyl-[ACP] [RHEA:23568]
Member: 3-oxoacyl-[acyl-carrier-protein] reductase (EC 1.1.1.100). Genes: SAMN04490197_2228 (A0A0R3A4S8)
  a (3R)-hydroxyacyl-[ACP] + NADP(+) = a 3-oxoacyl-[ACP] + NADPH + H(+) [RHEA:17397]
Member: beta-ketoacyl-[acyl-carrier-protein] synthase I (EC 2.3.1.41). Genes: SAMN04490197_5678 (A0A0R2ZIJ7)
  a fatty acyl-[ACP] + malonyl-[ACP] + H(+) = a 3-oxoacyl-[ACP] + holo-[ACP] + CO2 [RHEA:22836]
  (3Z)-decenoyl-[ACP] + malonyl-[ACP] + H(+) = 3-oxo-(5Z)-dodecenoyl-[ACP] + holo-[ACP] + CO2 [RHEA:54940]
Member: beta-ketoacyl-[acyl-carrier-protein] synthase I (EC 2.3.1.41); beta-ketoacyl-[acyl-carrier-protein] synthase II (EC 2.3.1.179). Genes: SAMN04490197_2226 (A0A0R3A1S3), SAMN04490197_0847 (A0A1H2E903)
  a fatty acyl-[ACP] + malonyl-[ACP] + H(+) = a 3-oxoacyl-[ACP] + holo-[ACP] + CO2 [RHEA:22836]
  (9Z)-hexadecenoyl-[ACP] + malonyl-[ACP] + H(+) = 3-oxo-(11Z)-octadecenoyl-[ACP] + holo-[ACP] + CO2 [RHEA:55040]
Other members. Genes: acpP (SAMN04490197_2227, A0A0R3AD06), SAMN04490197_4232 (A0A1H2GZR5), SAMN04490197_4229 (A0A1H2GZS3), SAMN04490197_4426 (A0A1H2H5X7)
